# Protein biosynthesis > mRNA quality control > Exon Junction complex (EJC) > peripheral components > component SRm160

Organism: Setaria viridis
Source: MapMan bin assignment (PLAZA 5.0)

Genes assigned to this bin (1):
- LOC117837368 (uncharacterized LOC117837368)

Identifier: 17.3.1.2.2
Parent bin: Protein biosynthesis > mRNA quality control > Exon Junction complex (EJC) > peripheral components
